Glyoxylate and dicarboxylate metabolism - Selenomonas sp. oral taxon 920
KEGG pathway selt00630
Organism: Selenomonas sp. oral taxon 920 (Prokaryotes > Bacteria > other Bacillota > Selenomonas)
Derived from the reference map by orthology, which does not show that the pathway is active here.
Class: Metabolism > Carbohydrate metabolism

[Propanoyl-CoA metabolism, propanoyl-CoA => succinyl-CoA (module M00741, partly present)]
(1) Propanoyl-CoA => (S)-Methylmalonyl-CoA. Reaction R01859. No gene is listed for this step.
(2) (S)-Methylmalonyl-CoA => (R)-Methylmalonyl-CoA. (R)-Methylmalonyl-CoA <=> (S)-Methylmalonyl-CoA (R02765, EC 5.1.99.1). Catalysed by methylmalonyl-CoA/ethylmalonyl-CoA epimerase: BCS37_09495.
(3) (R)-Methylmalonyl-CoA <=> Succinyl-CoA (R00833, EC 5.4.99.2). Catalysed by methylmalonyl-CoA mutase: BCS37_10185, BCS37_10190; methylmalonyl-CoA mutase, N-terminal domain: BCS37_09510; methylmalonyl-CoA mutase, C-terminal domain: BCS37_09505.

[Further reactions]
* (R)-3-Hydroxybutanoyl-CoA => Crotonoyl-CoA. (R)-3-Hydroxybutanoyl-CoA <=> Crotonoyl-CoA + H2O (R03027, EC 4.2.1.55). Catalysed by 3-hydroxybutyryl-CoA dehydratase: BCS37_02380.
* (2S)-Ethylmalonyl-CoA <=> (2R)-Ethylmalonyl-CoA (R09979, EC 5.1.99.1). Catalysed by methylmalonyl-CoA/ethylmalonyl-CoA epimerase: BCS37_09495.
* 2-Phosphoglycolate => Glycolate. 2-Phosphoglycolate + H2O <=> Glycolate + Orthophosphate (R01334, EC 3.1.3.18). Catalysed by phosphoglycolate phosphatase: BCS37_05660.
* Glyoxylate + L-Glutamate => 2-Oxoglutarate + Glycine. Glycine + 2-Oxoglutarate <=> Glyoxylate + L-Glutamate (R00372, EC 2.6.1.44). Catalysed by alanine-glyoxylate transaminase / (R)-3-amino-2-methylpropionate-pyruvate transaminase: BCS37_03345.
* Glyoxylate => Glycine. L-Alanine + Glyoxylate <=> Pyruvate + Glycine (R00369, EC 2.6.1.44). Catalysed by alanine-glyoxylate transaminase / (R)-3-amino-2-methylpropionate-pyruvate transaminase: BCS37_03345.
* Glycine => L-Serine. 5,10-Methylenetetrahydrofolate + Glycine + H2O <=> Tetrahydrofolate + L-Serine (R00945, EC 2.1.2.1). Catalysed by glycine hydroxymethyltransferase: BCS37_00415, BCS37_00420, BCS37_07995.
* Hydroxypyruvate => D-Glycerate. D-Glycerate + NAD+ <=> Hydroxypyruvate + NADH + H+ (R01388, EC 1.1.1.29). Catalysed by glycerate dehydrogenase: BCS37_00475.
* (S)-Malate <=> Oxaloacetate. (S)-Malate + NAD+ <=> Oxaloacetate + NADH + H+ (R00342, EC 1.1.1.37). Catalysed by malate dehydrogenase: BCS37_05780.
* Formate <=> CO2. Formate + NAD+ <=> H+ + CO2 + NADH (R00519, EC 1.17.1.9). Catalysed by formate dehydrogenase major subunit: BCS37_01650; formate dehydrogenase iron-sulfur subunit: BCS37_01660; formate dehydrogenase subunit gamma: BCS37_01665.
* Glycolate <=> Glyoxylate. Glycolate + NAD+ <=> Glyoxylate + NADH + H+ (R00717, EC 1.1.1.29). Catalysed by glycerate dehydrogenase: BCS37_00475.
* L-Glutamate => L-Glutamine. ATP + L-Glutamate + Ammonia <=> ADP + Orthophosphate + L-Glutamine (R00253, EC 6.3.1.2). Catalysed by glutamine synthetase: BCS37_07560.
* D-Glycerate <=> 2-Hydroxy-3-oxopropanoate. D-Glycerate + NAD+ <=> 2-Hydroxy-3-oxopropanoate + NADH + H+ (R01745, EC 1.1.1.60). Catalysed by 2-hydroxy-3-oxopropionate reductase: BCS37_10775.
* D-Glycerate <=> 2-Hydroxy-3-oxopropanoate. D-Glycerate + NADP+ <=> 2-Hydroxy-3-oxopropanoate + NADPH + H+ (R01747, EC 1.1.1.60). Catalysed by 2-hydroxy-3-oxopropionate reductase: BCS37_10775.
* D-Glycerate => 2-Phospho-D-glycerate. D-Glycerate + ATP <=> 2-Phospho-D-glycerate + ADP (R08572, EC 2.7.1.165). Catalysed by glycerate 2-kinase: BCS37_00480.
* (R,R)-Tartaric acid <=> Oxaloacetate. (R,R)-Tartaric acid <=> Oxaloacetate + H2O (R00339, EC 4.2.1.32). Catalysed by L(+)-tartrate dehydratase alpha subunit: BCS37_01945; L(+)-tartrate dehydratase beta subunit: BCS37_01950.
* 4-Hydroxy-2-oxoglutarate <=> Pyruvate + Glyoxylate (R00470, EC 4.1.3.42). Catalysed by 2-dehydro-3-deoxyphosphogluconate aldolase / (4S)-4-hydroxy-2-oxoglutarate aldolase: BCS37_00170, BCS37_10070.
* N-Formylderivatives => Formate. L-Formylkynurenine + H2O <=> Formate + L-Kynurenine (R01959, EC 3.5.1.9). Catalysed by arylformamidase: BCS37_02340, BCS37_10750.
* meso-Tartaric acid <=> 2-Hydroxy-3-oxosuccinate. meso-Tartaric acid + NAD+ <=> 2-Hydroxy-3-oxosuccinate + NADH + H+ (R02545, EC 1.1.1.93). Catalysed by tartrate dehydrogenase/decarboxylase / D-malate dehydrogenase: BCS37_05120.
* (R,R)-Tartaric acid <=> 2-Hydroxy-3-oxosuccinate. (R,R)-Tartaric acid + NAD+ <=> 2-Hydroxy-3-oxosuccinate + NADH + H+ (R06180, EC 1.1.1.93). Catalysed by tartrate dehydrogenase/decarboxylase / D-malate dehydrogenase: BCS37_05120.

[Compounds on the reference map, across all species]
Oxygen; CO2; Ammonia; Pyruvate; Acetyl-CoA; L-Glutamate; 2-Oxoglutarate; Hydrogen peroxide; Acetate; Oxaloacetate; Glycine; Succinate; Glyoxylate; L-Aspartate; Formate; L-Glutamine; L-Serine; Succinyl-CoA; Propanoyl-CoA; Glycerone phosphate; Butanoyl-CoA; (S)-Malate; Citrate; Glycolate; Hydroxypyruvate; 3-Phospho-D-glycerate; Oxalate; D-Glycerate; Glycolaldehyde; Isocitrate; Oxalyl-CoA; Acetoacetyl-CoA; cis-Aconitate; meso-Tartaric acid; 2-Phospho-D-glycerate; (S)-Methylmalonyl-CoA; Formyl-CoA; Crotonoyl-CoA; Pentanoyl-CoA; (R,R)-Tartaric acid; Dihydroxyfumarate; 2-Phosphoglycolate; 4-Hydroxy-2-oxoglutarate; 2-Hydroxy-3-oxopropanoate; D-Ribulose 1,5-bisphosphate; (R)-Methylmalonyl-CoA; Ethylene glycol; Mesaconate; 3-Ethylmalate; 3-Oxalomalate; 3-Propylmalate; Formyl phosphate; 2-Hydroxy-3-oxoadipate; 2-Hydroxy-3-oxosuccinate; trans-2,3-Epoxysuccinate; (R)-3-Hydroxybutanoyl-CoA; L-threo-3-Methylaspartate; L-Malyl-CoA; Iminoaspartate; L-erythro-3-Methylmalyl-CoA; 2-Methylfumaryl-CoA; N-Formylderivatives; (2S)-Ethylmalonyl-CoA; (2S)-Methylsuccinyl-CoA; D-erythro-3-Hydroxyaspartate; (2R)-Ethylmalonyl-CoA; D-Ribulose 1-phosphate

[Related pathways]
* Glycolysis / Gluconeogenesis; Citrate cycle (TCA cycle); Pentose phosphate pathway; Ascorbate and aldarate metabolism; Purine metabolism; Alanine, aspartate and glutamate metabolism; Glycine, serine and threonine metabolism; Cysteine and methionine metabolism; Pyruvate metabolism; Carbon fixation by Calvin cycle; Vitamin B6 metabolism; Nitrogen metabolism
